Organism: Punica granatum
Source: MapMan bin assignment (PLAZA 5.0)

Genes assigned to this bin (1):
- PGR083G1861

MapMan bin: Secondary metabolism > terpenoids > methylerythritol phosphate (MEP) pathway > 1-deoxy-d-xylulose 5-phosphate import > D-xylulose kinase
Identifier: 9.1.2.1.1
Parent bin: Secondary metabolism > terpenoids > methylerythritol phosphate (MEP) pathway > 1-deoxy-d-xylulose 5-phosphate import
